Regulon: LOC103339070 targets
Species: Prunus mume
Database: PlantRegMap
Method: promoter scan with the factor's binding motif, no further support

Genes with the motif in their promoter (855):
LOC103323019 LOC103319788 LOC103343767 LOC103338727 LOC103343018 LOC103341229 LOC103343814 LOC107880461 LOC103331748 LOC103334443 LOC103342434 LOC103335375 LOC103329552 LOC103342377 LOC103332996 LOC103326283 LOC103335850 LOC103324771 LOC103332481 LOC103335049 LOC103334740 LOC103342854 LOC103338034 LOC103326531 LOC103343131
LOC103343261 LOC103322770 LOC103321247 LOC103323643 LOC103324243 LOC103325488 LOC103331886 LOC103342565 LOC103336554 LOC103324120 LOC103331491 LOC107880672 LOC103339086 LOC103343812 LOC103342222 LOC103328250 LOC103336947 LOC103325961 LOC103337571 LOC103336427 LOC103330904 LOC103330948 LOC103318647 LOC103322826 LOC103331566
LOC103334344 LOC103336813 LOC103337401 LOC103326277 LOC103334801 LOC103338918 LOC103321133 LOC103328300 LOC103319652 LOC103342573 LOC103332788 LOC103343415 LOC103337495 LOC103332924 LOC103332865 LOC103318818 LOC103334135 TRNAV-CAC LOC103326385 LOC103330955 LOC103344589 LOC103326725 LOC103340827 LOC103322789 LOC103328779
LOC103332163 LOC107881362 LOC103337126 LOC103335561 LOC103320395 LOC103322287 LOC103331991 LOC103335819 LOC103343023 LOC103322662 LOC103341318 LOC103338534 LOC103324306 LOC103341251 LOC103339655 LOC103331854 LOC103326707 LOC103332568 LOC103322953 LOC103332839 LOC103320062 LOC103336382 LOC103329923 LOC103340391 LOC103335580
LOC103343289 LOC103319800 LOC103327185 LOC103322735 LOC103319879 LOC103336765 LOC103321769 LOC103339791 LOC107880377 LOC103342963 LOC103328392 LOC103320759 LOC103331061 LOC103324871 LOC103331352 LOC103325818 LOC103325657 LOC103320083 LOC103327676 LOC103329931 LOC103328588 LOC107880277 LOC103340076 LOC103325774 LOC103338192
LOC103337462 LOC103321182 LOC103336551 LOC103330356 LOC103327260 LOC103339441 LOC103319550 LOC103343701 LOC103320907 LOC103320470 LOC103332890 LOC103325707 LOC103335968 LOC103335440 LOC103327186 LOC103341859 LOC103328962 LOC103339524 LOC103328635 LOC103333149 LOC103339684 LOC103330887 LOC103339353 LOC107880105 LOC103327511
LOC107881158 LOC103326279 LOC103322663 LOC107881397 LOC103319530 LOC103339202 LOC103328628 LOC103334998 LOC103325765 LOC103329837 LOC103327019 LOC103339423 LOC103335710 LOC103335421 LOC103336291 LOC103326675 LOC103331532 LOC107881176 LOC103321734 LOC103329801 LOC103332723 LOC103331835 LOC103336357 LOC103344543 LOC103336894
LOC103323378 LOC103343068 LOC103325168 LOC103333720 LOC103340558 LOC103335039 LOC103319093 LOC103327040 LOC103333383 LOC103341688 LOC103329619 LOC103339033 LOC107881415 LOC103322294 LOC103329376 LOC103322411 LOC107880492 LOC103331558 LOC103331916 LOC103327680 LOC103322391 LOC103324638 LOC103336142 LOC103337466 LOC103335715
LOC103330643 LOC103326215 LOC107880518 LOC103326500 LOC103333645 TRNAP-AGG LOC103328593 LOC107881674 LOC103330179 LOC103343492 LOC103331332 LOC103320420 LOC103329998 LOC103325096 LOC103337372 LOC103335223 LOC103341325 LOC103326109 LOC103331597 LOC103321477 LOC103342324 LOC103341330 LOC103326290 LOC103341931 LOC103337503
LOC107881025 LOC103344714 LOC103329442 LOC103328778 LOC103327201 LOC103329247 LOC103342325 LOC103326501 LOC103324695 LOC103341169 LOC103337124 LOC103325331 LOC103324922 LOC103323341 LOC103343332 LOC103336081 LOC103339537 LOC103334676 LOC103340691 LOC107881708 LOC103334536 LOC103339027 LOC103325623 LOC103322922 LOC103320900
LOC107881203 LOC103342961 LOC103328839 LOC103336118 LOC103337224 LOC103331451 LOC103324467 LOC103320616 LOC103319680 LOC103343592 LOC103336988 LOC103326741 LOC103328011 LOC103320802 LOC103335882 LOC103334520 LOC103320950 LOC103344556 LOC103339499 LOC103328079 LOC107880735 LOC103322468 LOC103332961 LOC103338952 LOC103334071
LOC103328556 LOC103330535 LOC103320841 LOC103334457 LOC103334087 LOC103334412 LOC107881418 LOC103321038 LOC103337836 LOC103327928 LOC107881240 LOC103332288 LOC103322897 LOC103335273 LOC103333290 LOC103335818 LOC103322252 LOC103322401 LOC103319332 LOC103333996 LOC103332015 LOC103321510 LOC103341704 LOC103335107 LOC103328009
LOC103336999 LOC103321739 LOC103334133 LOC103333773 LOC103325162 LOC103339969 LOC103318797 LOC103322403 LOC103334059 LOC103341324 LOC103319799 LOC103337987 LOC103329034 LOC103327551 LOC103331804 LOC103328252 LOC103327390 LOC103329525 LOC103321525 LOC103333478 LOC107880098 LOC103333977 LOC103324204 LOC103331833 LOC103336552
LOC103329680 TRNAG-GCC LOC103343150 LOC103325340 LOC107882037 LOC103323259 LOC103335464 LOC103338956 LOC103335572 LOC107881931 LOC103324515 LOC103319565 LOC103335272 LOC103342871 LOC103332166 LOC103322751 LOC107881099 LOC103334820 LOC103340615 LOC103320830 LOC103321859 LOC103320059 LOC103338296 LOC103339393 LOC103319468
LOC107881561 LOC103321791 LOC103327608 LOC103344074 LOC103322721 LOC103326285 LOC103340957 LOC103332409 LOC103328694 LOC103329591 LOC103334441 LOC107881805 LOC107880378 LOC103328145 LOC103325642 LOC103325365 LOC103326686 LOC103330544 LOC103339651 LOC103328319 LOC103332721 LOC103334112 LOC103341702 LOC103344067 LOC103342896
LOC103329098 LOC103321804 LOC103329382 LOC103326965 LOC103321002 LOC103341326 LOC103320843 LOC103333496 LOC103327092 LOC103344291 LOC103344607 LOC103327589 LOC103339114 LOC103323848 LOC103332923 LOC103336581 LOC103320072 LOC103330652 LOC103321766 LOC103320523 LOC107880763 LOC103318717 LOC103328759 LOC107880945 LOC103344367
LOC103325860 LOC103343610 LOC103323632 LOC103336891 LOC103326250 LOC103327634 LOC103332376 LOC103322989 LOC103342786 LOC103340250 LOC103334915 LOC103333242 LOC103328540 LOC103334903 LOC103333852 LOC103328967 LOC103334876 LOC103326462 LOC103331741 LOC103336744 LOC103323254 LOC103321603 LOC103332588 LOC103328824 LOC103331514
LOC107881359 LOC103322301 LOC103341992 LOC103323253 LOC103343102 LOC103334533 LOC103342580 LOC103333508 LOC103335361 LOC103327607 LOC103341877 LOC103329214 LOC103319947 LOC103334939 LOC103330250 LOC103318884 LOC103323159 LOC103335201 LOC107880273 LOC107880268 LOC103327536 LOC103324805 LOC103335531 LOC103338006 LOC103337138
LOC103344171 LOC103333285 LOC103340219 LOC103329345 LOC103342128 TRNAL-AAG LOC103323335 LOC103329904 LOC103343274 LOC103330649 LOC103321949 LOC103325188 LOC103321267 LOC103327251 LOC103330314 LOC103332034 LOC107881243 LOC103325373 LOC103344645 LOC103330116 LOC103321109 LOC103338337 ERS1 LOC103332290 LOC103326724
LOC103328791 LOC103328649 LOC103323169 ETR1 LOC103332532 LOC103332852 LOC103339098 LOC103339790 LOC103328574 LOC103334208 LOC103326096 LOC103340135 LOC107880375 LOC107881610 LOC103338428 LOC103326754 LOC103333145 LOC103339605 LOC103331308 LOC103332763 LOC103321834 LOC103329412 LOC103335548 LOC103333832 LOC103334034
LOC103341208 LOC103336516 LOC103334000 LOC103320306 LOC103333943 LOC103323940 LOC103329555 LOC103333807 LOC103328518 LOC103338155 LOC107880288 LOC103335323 LOC103335740 LOC103322392 LOC103343770 LOC103335898 LOC107880713 LOC103335195 LOC103337441 LOC103342322 LOC103340699 LOC103342510 LOC103335325 LOC103325709 LOC103341435
LOC103334456 LOC103333587 LOC103321509 LOC103336002 LOC107880697 LOC103342856 LOC103318826 LOC103330244 LOC103333675 LOC103324989 LOC103327528 LOC107881750 LOC103334797 LOC103334953 LOC103332682 LOC103323480 LOC103323330 LOC103330827 LOC103330985 LOC103332193 LOC103323972 LOC107880536 LOC103326991 LOC103320110 LOC103322933
LOC103339764 LOC107881144 LOC103344127 LOC103321206 LOC103332277 LOC103341741 LOC103325622 LOC103321937 LOC103338529 LOC103323340 LOC103323829 LOC103332017 LOC107880736 LOC107880468 LOC103334244 LOC103321449 LOC103331664 LOC103318629 LOC107881748 LOC103333606 LOC107880272 LOC103338236 LOC103336029 LOC103333203 LOC103335368
LOC103338355 LOC103320669 TRNAK-CUU LOC103319335 LOC103330362 LOC103343417 LOC107881540 LOC103329658 LOC103325503 LOC103318823 LOC103336899 LOC103337616 LOC103323483 LOC103340400 LOC103341527 LOC103330589 LOC103336176 LOC103331696 TRNAT-UGU LOC103332728 LOC103339998 LOC103332407 LOC103340606 LOC103343164 LOC103337595
LOC103335153 LOC103331280 LOC103339047 LOC103343583 LOC103324103 LOC103337110 LOC103337793 LOC103331367 LOC103331954 LOC103339178 LOC103340097 LOC103322947 LOC103340176 LOC103327075 LOC103318548 LOC103324637 LOC103333008 LOC103342679 LOC103322595 LOC103327779 TRNAL-CAG LOC103334381 LOC103334101 LOC103324764 LOC103329653
LOC103334892 LOC103319828 LOC103328415 LOC103343780 LOC103339306 LOC103341105 LOC103327381 LOC103322576 LOC103327231 LOC103340755 LOC103324139 LOC103325369 LOC103327815 LOC103343358 LOC103321233 LOC103341798 LOC103323241 LOC103336871 LOC103337435 LOC103343330 LOC103324981 LOC103334206 LOC103322680 LOC103325654 LOC103335142
LOC103344680 LOC103325013 LOC103337943 LOC103327871 LOC103336114 LOC103320971 LOC103339143 LOC107880374 LOC103331067 LOC103327174 LOC103336629 LOC103340895 LOC103335639 LOC103343739 LOC103341640 LOC103327841 LOC103334454 LOC103334064 LOC103328277 LOC103342775 LOC103324860 LOC103339012 LOC107881730 LOC103336008 LOC103338757
LOC103322977 LOC103330118 LOC103328272 LOC103331486 LOC103340188 LOC103336810 LOC103339994 LOC103323767 LOC103337214 LOC107881443 LOC103322378 LOC103343017 LOC103318617 LOC103322785 LOC107880946 LOC103322540 LOC103325418 LOC103338262 LOC103321049 LOC103332684 LOC103328636 LOC103326406 LOC103338970 LOC103322657 LOC103343465
LOC103337524 LOC103327738 LOC103333148 LOC103320073 LOC107880152 LOC103321853 LOC103335069 LOC103339809 LOC103330474 LOC103320728 LOC103338281 LOC107880799 LOC103327099 LOC103338414 LOC103329714 LOC103339816 LOC103333717 LOC103323225 LOC103335158 LOC107881403 LOC107881372 LOC103343970 LOC103324140 LOC103334912 LOC103319578
LOC103336904 LOC103321508 LOC103327913 LOC103341207 LOC103327411 LOC103344150 LOC103327108 LOC103318622 LOC103337223 LOC103329097 LOC103332970 LOC103323399 LOC103343042 LOC103322339 LOC103335084 LOC103333022 LOC103330492 LOC103338799 LOC103319971 LOC103319549 LOC103336392 LOC103328685 LOC103325641 LOC103343914 LOC103342518
LOC103335202 LOC103327535 LOC103341609 LOC103344500 LOC103327991 LOC103326182 LOC103328624 LOC103331929 LOC103338819 LOC107880529 LOC103321175 LOC103342457 LOC103340323 LOC103323475 LOC103325841 LOC103328806 LOC103319380 LOC103326088 LOC103319833 LOC103322918 LOC103321203 LOC103319876 LOC103331370 LOC103335915 LOC103324313
LOC103337454 LOC103336005 LOC103322342 LOC107881355 LOC103334262 LOC103334023 LOC103320424 LOC103320982 LOC103336472 LOC103330824 LOC103324782 LOC103326753 LOC103319733 LOC103321394 LOC107880066 LOC103334530 LOC103339087 LOC103331600 LOC103337839 LOC103336049 LOC103323203 LOC103340246 LOC103339908 LOC103335610 LOC103330742
LOC107880361 LOC103326470 LOC103343121 LOC103334853 LOC103334245 LOC103343223 LOC103325899 LOC103341653 LOC103337280 LOC103341884 LOC103340714 LOC103336929 LOC103318613 LOC103324722 LOC103334983 LOC103326688 LOC103339727 LOC103322049 LOC103337046 LOC103336905 LOC103326499 LOC103327272 LOC103338940 LOC103323856 LOC103344192
LOC103324112 TRNAR-UCU LOC103330174 LOC103334489 LOC103328669 LOC103338503 LOC103339784 LOC103342537 LOC103331219 LOC103330414 LOC103319330 LOC103337720 LOC103344652 LOC103338081 LOC103329571 LOC107880820 LOC103332571 LOC103342967 LOC103330173 LOC103342362 LOC103327808 LOC103334213 LOC103323790 LOC103335028 LOC103322194
LOC103331157 LOC103318616 LOC103337530 LOC103339233 LOC103318788
